Pathway: Streptomycin biosynthesis - Halapricum desulfuricans
KEGG pathway hds00521
Organism: Halapricum desulfuricans (Prokaryotes > Archaea > Methanobacteriota > Halapricum)
Derived from the reference map by orthology, which does not show that the pathway is active here.
Class: Metabolism > Biosynthesis of other secondary metabolites

Streptomycin is an aminocyclitol-aminoglycoside antibiotic produced by Streptomyces griseus. Streptomycin consists of aminocyclitol (streptidine), 6-deoxyhexose (streptose), and N-methyl-L-glucosamine moieties, which are formed by independent biosynthetic pathways. All of the moieties are derived from D-glucose. The streptidine moiety is synthesized via myo-inositol, which is then oxidized at C-1 and transaminated to give scyllo-inosamine. After phosphorylation, the compound is transamidinated by arginine. The same procedure is repeated at the C-3 position. The streptose moiety is made from D-glucose via a dTDP-glucose pathway. The exact biosynthetic route for the N-methyl-L-glucosamine moiety is unknown, though the biosynthetic gene cluster have been proposed.

Reactions
* D-Glucose 1-phosphate => dTDP-glucose. dTTP + D-Glucose 1-phosphate <=> Diphosphate + dTDP-glucose (R02328, EC 2.7.7.24). Catalysed by glucose-1-phosphate thymidylyltransferase: gcd1-2 (HSR122_1273), gcd1-3 (HSR122_2455); UDP-N-acetylglucosamine diphosphorylase / glucose-1-phosphate thymidylyltransferase / UDP-N-acetylgalactosamine diphosphorylase / glucosamine-1-phosphate N-acetyltransferase / galactosamine-1-phosphate N-acetyltransferase: gcd1 (HSR122_0731).
* D-Glucose 1-phosphate <=> D-Glucose 6-phosphate (R08639, EC 5.4.2.2). Catalysed by phosphomannomutase / phosphoglucomutase: manB4 (HSR122_2998).
* 1D-myo-Inositol 3-phosphate => myo-Inositol. 1D-myo-Inositol 3-phosphate + H2O <=> myo-Inositol + Orthophosphate (R01187, EC 3.1.3.25). Catalysed by myo-inositol-1(or 4)-monophosphatase: suhB (HSR122_0629), suhB2 (HSR122_1523), suhB3 (HSR122_2377), suhB4 (HSR122_2895).
* D-Glucose => D-Glucose 6-phosphate. ATP + D-Glucose <=> ADP + D-Glucose 6-phosphate (R00299, EC 2.7.1.2). Catalysed by glucokinase: glk (HSR122_2251).

Compounds on the reference map, across all species
D-Glucose; D-Glucose 6-phosphate; D-Glucose 1-phosphate; myo-Inositol; Streptomycin; dTDP-4-dehydro-beta-L-rhamnose; 2,4,6/3,5-Pentahydroxycyclohexanone; dTDP-glucose; Streptidine 6-phosphate; Streptomycin 6-phosphate; 1-Amino-1-deoxy-scyllo-inositol; Dihydrostreptomycin 6-phosphate; 1-Amino-1-deoxy-scyllo-inositol 4-phosphate; 1-Guanidino-1-deoxy-scyllo-inositol 4-phosphate; 1D-1-Guanidino-3-amino-1,3-dideoxy-scyllo-inositol; dTDP-L-rhamnose; dTDP-L-dihydrostreptose; 1D-myo-Inositol 3-phosphate; 1-Guanidino-1-deoxy-scyllo-inositol; 1D-1-Guanidino-1-deoxy-3-dehydro-scyllo-inositol; O-(1->4)-alpha-L-Dihydrostreptosyl-streptidine 6-phosphate; NDP-N-methyl-L-glucosamine; N1-Amidinostreptamine 6-phosphate; dTDP-4-oxo-6-deoxy-D-glucose
